Arginine biosynthesis in Vibrio anguillarum M3

Genome GCF_000462975.1 (Gammaproteobacteria); 10 of 12 orthologous groups present.

- ArgA, N-acetylglutamate synthase (COG1246; EC 2.3.1.1): N175_RS02680 (WP_013855879.1, 624 aa), N175_RS04270 (WP_029189894.1, 445 aa)
  L-glutamate + acetyl-CoA = N-acetyl-L-glutamate + CoA + H(+)
- ArgB, N-acetylglutamate kinase (COG0548; EC 2.7.2.8): N175_RS02670 (WP_013855877.1, 261 aa), N175_RS04270 (WP_029189894.1, 445 aa)
  N-acetyl-L-glutamate + ATP = N-acetyl-L-glutamyl 5-phosphate + ADP
- ArgC, N-acetyl-gamma-glutamylphosphate reductase (COG0002; EC 1.2.1.38): N175_RS02665 (WP_013855876.1, 333 aa)
  N-acetyl-L-glutamate 5-semialdehyde + phosphate + NADP(+) = N-acetyl-L-glutamyl 5-phosphate + NADPH + H(+)
- ArgD, Acetylornithine aminotransferase (COG0160; EC 2.6.1.11): N175_RS08805 (WP_029189995.1, 962 aa), N175_RS15150 (WP_013867981.1, 421 aa)
  N(2)-acetyl-L-ornithine + 2-oxoglutarate = N-acetyl-L-glutamate 5-semialdehyde + L-glutamate
- ArgD, Acetylornithine aminotransferase (COG4992; EC 2.6.1.11;EC 2.6.1.17): N175_RS02805 (WP_041769032.1, 403 aa)
  N(2)-acetyl-L-ornithine + 2-oxoglutarate = N-acetyl-L-glutamate 5-semialdehyde + L-glutamate; N-succinyl-(2S,6S)-2,6-diaminopimelate + 2-oxoglutarate = (S)-2-succinylamino-6-oxoheptanedioate + L-glutamate
- ArgE, Acetylornithine deacetylase (COG0624; EC 3.5.1.16): N175_RS02660 (WP_013855875.1, 378 aa), N175_RS05060 (WP_013856290.1, 377 aa)
  N(2)-acetyl-L-ornithine + H2O = L-ornithine + acetate
- CarA, Carbamoylphosphate synthase small subunit (COG0505; EC 6.3.5.5): N175_RS03955 (WP_013856091.1, 379 aa)
  hydrogencarbonate + L-glutamine + 2 ATP + H2O = carbamoyl phosphate + L-glutamate + 2 ADP + phosphate + 2 H(+)
- CarB, Carbamoylphosphate synthase large subunit (COG0458; EC 6.3.5.5): N175_RS03960 (WP_013856092.1, 1076 aa)
  hydrogencarbonate + L-glutamine + 2 ATP + H2O = carbamoyl phosphate + L-glutamate + 2 ADP + phosphate + 2 H(+)
- ArgF, Ornithine carbamoyltransferase (COG0078; EC 2.1.3.3): N175_RS02400 (WP_013855826.1, 336 aa), N175_RS03345 (WP_013855990.1, 334 aa)
  carbamoyl phosphate + L-ornithine = L-citrulline + phosphate + H(+)
- ArgH, Argininosuccinate lyase (COG0165; EC 4.3.2.1): N175_RS02680 (WP_013855879.1, 624 aa)
  2-(N(omega)-L-arginino)succinate = fumarate + L-arginine
Not found in this genome: ArgJ (COG1364), ArgG (COG0137)
